One subsystem of EMBL GEMs Bacillus aurantiacus DSM 18675, a genome-scale metabolic model of Bacillus aurantiacus DSM 18675: 3 reactions and 2 genes.
The model file names no subsystems; reactions are grouped by the subsystem or pathway that their identifiers have in BiGG, VMH, KEGG or MetaCyc, so a group may be only a fragment of its pathway.

1. Glycerate kinase, EC 2.7.1.31
   ATP + (R)-Glycerate => 3-Phospho-D-glycerate + ADP + H+  (cytosol)
   Genes: WP_084405739.1

2. Glycolate dehydrogenase (NAD), EC 1.1.1.79
   Glyoxylate + H+ + NADH => Glycolate + NAD+  (cytosol)
   Genes: WP_026688478.1

3. Glycolate dehydrogenase (NADP), EC 1.1.1.79
   Glyoxylate + H+ + NADPH => Glycolate + NADP+  (cytosol)
   Genes: WP_026688478.1

Genes: WP_084405739.1, WP_026688478.1

Subsystem: Glyoxylate Metabolism